One subsystem of Gut microbiome atlas model msp_0269, a genome-scale metabolic model of unclassified Clostridiales 5 (metagenomic species pangenome msp_0269): 19 reactions.
The model file names no subsystems; reactions are grouped by the subsystem or pathway that their identifiers have in BiGG, VMH, KEGG or MetaCyc, so a group may be only a fragment of its pathway.

reaction | equation | compartment | EC | gene rule | PMID
UDPglucose 4-epimerase | UDP-glucose <-> UDP-galactose | cytosol | 5.1.3.2 | - | -
UDPglucose:alpha-D-galactose-1-phosphate uridylyltransferase | UDP-glucose + D-Galactose 1-phosphate <-> UDP-galactose + Glucose-1-phosphate | cytosol | 2.7.7.12 | - | -
Galactosylglycerol galactohydrolase | H2O + Galactosylglycerol -> Glycerol + Galactose | cytosol | 3.2.1.22 | - | -
ATP:D-galactose 1-phosphotransferase | ATP + Galactose -> ADP + D-Galactose 1-phosphate | cytosol | 2.7.1.6 | - | -
1-alpha-D-Galactosyl-myo-inositol galactohydrolase | H2O + Galactinol -> Galactose + L-Inositol | cytosol | 3.2.1.22 | - | -
Epimelibiose galactohydrolase | H2O + Epimelibiose -> Galactose + D-Mannose | cytosol | 3.2.1.22 | - | -
Melibiitol galactohydrolase | H2O + Melibiitol -> Galactose + Sorbitol | cytosol | 3.2.1.22 | - | -
D-Galactonate hydro-lyase | D-Galactonate -> H2O + 2-Dehydro-3-deoxy-D-galactonate | cytosol | 4.2.1.6 | - | -
D-Galactose 6-phosphate ketol-isomerase | 6-Phospho-D-galactose <-> D-Tagatose 6-phosphate | cytosol | 5.3.1.26 | - | -
ATP:D-tagatose-6-phosphate 1-phosphotransferase | ATP + D-Tagatose 6-phosphate -> ADP + D-Tagatose 1,6-biphosphate | cytosol | 2.7.1.11, 2.7.1.144, 2.7.1.145, 2.7.1.56 | - | -
D-Tagatose 1,6-bisphosphate triosephosphate lyase | D-Tagatose 1,6-biphosphate <-> Glycerone-phosphate + Glyceraldehyde3-phosphate | cytosol | 4.1.2.40 | - | -
ITP:D-Tagatose 6-phosphate 1-phosphotransferase | ITP + D-Tagatose 6-phosphate <-> IDP + D-Tagatose 1,6-biphosphate | cytosol | 2.7.1.11 | - | -
CTP:D-Tagatose 6-phosphate 1-phosphotransferase | CTP + D-Tagatose 6-phosphate -> CDP + D-Tagatose 1,6-biphosphate | cytosol | 2.7.1.11 | - | -
UTP:D-Tagatose 6-phosphate 1-phosphotransferase | UTP + D-Tagatose 6-phosphate -> UDP + D-Tagatose 1,6-biphosphate | cytosol | 2.7.1.11 | - | -
a-galactosidase (stachyose) | H2O + Stachyose -> Galactose + Melitose | cytosol | 3.2.1.22 | - | -
Raffinose galactohydrolase | H2O + Melitose -> Sucrose + Galactose | cytosol | 3.2.1.22 | - | -
alpha-D-Glucoside glucohydrolase | H2O + Sucrose -> D-Glucose + D-Fructose | cytosol | 3.2.1.20, 3.2.1.26, 3.2.1.48 | - | -
rxn03838 | H2O + Manninotriose -> Galactose + Melibiose | cytosol | 3.2.1.22 | - | -
alpha-D-Glucoside glucohydrolase | H2O + Melibiose -> D-Glucose + Galactose | cytosol | 3.2.1.20, 3.2.1.22 | - | -

Subsystem: Galactose metabolism